Adenosylcobalamin biosynthesis in Metapseudomonas lalkuanensis

Class: Cofactor biosynthesis. Proteins placed by automatic annotation (unreviewed entries).

Sub-pathway: cob(II)yrinate a,c-diamide from sirohydrochlorin (anaerobic route)
Step 6 of 10: cobalt-precorrin-5B (C(1))-methyltransferase (EC 2.1.1.195). Genes: cbiD (FXN65_03115, A0A5J6QEW9)
  Co-precorrin-5B + S-adenosyl-L-methionine = Co-precorrin-6A + S-adenosyl-L-homocysteine [RHEA:26285]

Sub-pathway: precorrin-2 from uroporphyrinogen III
Step 1 of 1: uroporphyrinogen-III C-methyltransferase (EC 2.1.1.107); precorrin-2 dehydrogenase (EC 1.3.1.76); sirohydrochlorin ferrochelatase (EC 4.99.1.4). Genes: cobA (FXN65_15565, A0A5J6QNV6)
  uroporphyrinogen III + 2 S-adenosyl-L-methionine = precorrin-2 + 2 S-adenosyl-L-homocysteine + H(+) [RHEA:32459]
  precorrin-2 + NAD(+) = sirohydrochlorin + NADH + 2 H(+) [RHEA:15613]
  siroheme + 2 H(+) = sirohydrochlorin + Fe(2+) [RHEA:24360]

Sub-pathway: cob(II)yrinate a,c-diamide from precorrin-2 (aerobic route)
Step 9 of 10: hydrogenobyrinic acid a,c-diamide synthase (glutamine-hydrolyzing) (EC 6.3.5.9). Genes: cobB (FXN65_19565, A0A5J6QPB5)
  hydrogenobyrinate + 2 L-glutamine + 2 ATP + 2 H2O = hydrogenobyrinate a,c-diamide + 2 L-glutamate + 2 ADP + 2 phosphate + 2 H(+) [RHEA:12544]

Sub-pathway: adenosylcobalamin from cob(II)yrinate a,c-diamide
Step 2 of 7: corrinoid adenosyltransferase (EC 2.5.1.17). Genes: cobO (FXN65_19570, A0A5J6QMZ9)
  2 cob(II)yrinate a,c diamide + reduced [electron-transfer flavoprotein] + 2 ATP = 2 adenosylcob(III)yrinate a,c-diamide + 2 triphosphate + oxidized [electron-transfer flavoprotein] + 3 H(+) [RHEA:11528]
  2 cob(II)alamin + reduced [electron-transfer flavoprotein] + 2 ATP = 2 adenosylcob(III)alamin + 2 triphosphate + oxidized [electron-transfer flavoprotein] + 3 H(+) [RHEA:28671]
Step 2 of 7: corrinoid adenosyltransferase (EC 2.5.1.17). Genes: FXN65_05075 (A0A5J6QIR4)
  2 cob(II)alamin + reduced [electron-transfer flavoprotein] + 2 ATP = 2 adenosylcob(III)alamin + 2 triphosphate + oxidized [electron-transfer flavoprotein] + 3 H(+) [RHEA:28671]
  2 cob(II)yrinate a,c diamide + reduced [electron-transfer flavoprotein] + 2 ATP = 2 adenosylcob(III)yrinate a,c-diamide + 2 triphosphate + oxidized [electron-transfer flavoprotein] + 3 H(+) [RHEA:11528]
Step 5 of 7: adenosylcobinamide-phosphate guanylyltransferase (EC 2.7.7.62); adenosylcobinamide kinase (EC 2.7.1.156). Genes: cobU (FXN65_19540, A0A5J6QQX6)
  adenosylcob(III)inamide phosphate + GTP + H(+) = adenosylcob(III)inamide-GDP + diphosphate [RHEA:22712]
  adenosylcob(III)inamide + ATP = adenosylcob(III)inamide phosphate + ADP + H(+) [RHEA:15769]
  adenosylcob(III)inamide + GTP = adenosylcob(III)inamide phosphate + GDP + H(+) [RHEA:15765]
Step 7 of 7: adenosylcobinamide-GDP ribazoletransferase (EC 2.7.8.26). Genes: cobS (FXN65_19525, A0A5J6QTT4)
  alpha-ribazole 5'-phosphate + adenosylcob(III)inamide-GDP = adenosylcob(III)alamin 5'-phosphate + GMP + H(+) [RHEA:23560]
  alpha-ribazole + adenosylcob(III)inamide-GDP = adenosylcob(III)alamin + GMP + H(+) [RHEA:16049]

Not placed at a step:
Member: threonine-phosphate decarboxylase (EC 4.1.1.81). Genes: FXN65_19550 (A0A5J6QNQ6)
  O-phospho-L-threonine + H(+) = (R)-1-aminopropan-2-yl phosphate + CO2 [RHEA:11492]
Other members. Genes: FXN65_03100 (A0A5J6QF40), cobJ (FXN65_03090, A0A5J6QGP6), cobM (FXN65_03180, A0A5J6QHS5), FXN65_03120 (A0A5J6QIR1), FXN65_03095 (A0A5J6QJT2), cbiE (FXN65_03110, A0A5J6QKK9), cobQ (FXN65_19545, A0A5J6QNZ8), cobD (FXN65_19555, A0A5J6QRD9)
